Organism: Solanum tuberosum
Source: MapMan bin assignment (PLAZA 5.0)

Methylthioadenosine nucleosidase (1):
- LOC102581476 (5'-methylthioadenosine/S-adenosylhomocysteine nucleosidase 2-like)

Methylthioribose kinase (1):
LOC102601472

Methylthioribose-1-phosphate isomerase (1):
- LOC102596204 (methylthioribose-1-phosphate isomerase)

Trifunctional methylthioribulose-1-phosphate dehydratase/enolase/phosphatase (2):
LOC102592458, LOC102598247

Acireductone dioxygenase (4):
- ARD (acireductone dioxygenase)
- LOC102599891 (1,2-dihydroxy-3-keto-5-methylthiopentene dioxygenase 1)
- PGSC0003DMG400017891
- PGSC0003DMG400036103

MapMan bin: Amino acid metabolism > biosynthesis > aspartate family > aspartate-derived amino acids > methionine > salvage pathway
Identifier: 4.1.2.2.6.4
Parent bin: Amino acid metabolism > biosynthesis > aspartate family > aspartate-derived amino acids > methionine
Child terms with annotated genes: Amino acid metabolism > biosynthesis > aspartate family > aspartate-derived amino acids > methionine > salvage pathway > methylthioadenosine nucleosidase (MTN) (1); Amino acid metabolism > biosynthesis > aspartate family > aspartate-derived amino acids > methionine > salvage pathway > methylthioribose kinase (MTK) (1); Amino acid metabolism > biosynthesis > aspartate family > aspartate-derived amino acids > methionine > salvage pathway > methylthioribose-1-phosphate isomerase (MTI) (1); Amino acid metabolism > biosynthesis > aspartate family > aspartate-derived amino acids > methionine > salvage pathway > trifunctional methylthioribulose-1-phosphate dehydratase/enolase/phosphatase (DEP) (2); Amino acid metabolism > biosynthesis > aspartate family > aspartate-derived amino acids > methionine > salvage pathway > acireductone dioxygenase (ARD) (4)
